UDP-α-D-glucose biosynthesis I

Organism: Arabidopsis thaliana Ler
Source: LerCyc enzyme list, placed on PMN pathways by enzyme name (computationally predicted pathway/genome database)

Identifier: PWY-7343
Synonyms: UDP-D-glucose biosynthesis
Pathway class: UDP-sugar Biosynthesis
Part of: sucrose biosynthesis I (from photosynthesis)
Evidence in the reference record: experimental

Summary (from the reference record of this pathway):
D-glucose is an extremely abundant monosaccharide that is used as an energy source in most organisms, from bacteria to humans. In humans D-glucose is the key source of energy, through aerobic respiration, but other organisms can also metabolize glucose by anaerobic respiration and fermentation. D-Glucose is also used as a precursor for the synthesis of several important substances, such as cellulose and chitin. Many organisms store glucose as an energy and carbon reserve in the form of polymers such as starch and glycogen. In addition, D-glucose is often added onto certain proteins and lipids through glycosylation, which is often critical for their functioning. The form of D-glucose used in biosynthesis is the activated sugar-nucleotide form, and usually the UDP-derived form UDP-α-D-glucose. This common activated form of glucose participates in a variety of enzymatic reactions in the cell, including the synthesis of many polysaccharaides (such as glycogen, starch, laminarin and cellulose), disaccharides (such as sucrose and α,α-trehalose) and a very large number of β-glucosides. It is also the starting molecule for the synthesis of many modified sugars that participate in the synthesis of surface polysaccharides such as the O-antigens of Gram-negative bacteria and the S-layer of Gram-positive bacteria (see superpathway of UDP-glucose-derived O-antigen building blocks biosynthesis). UDP-α-D-glucose can be converted by the enzyme EC 5.1.3.2, UDP-glucose 4-epimerase into UDP-α-D-galactose, which is a precursor for many polysaccharides on its own. It has been suggested that UDP-D-glucose can also act as an extracellular signaling molecule [PMID 12695547].

Reactions in order:
1. D-glucopyranose 6-phosphate <=> α-D-glucopyranose 1-phosphate (EC 5.4.2.2; PHOSPHOGLUCMUT-RXN)
   enzyme: phosphoglucomutase, encoded by GENE-AXX17_AT5G17230, GENE-AXX17_AT1G64910, GENE-AXX17_AT1G65000, GENE-AXX17_AT1G24380, GENE-AXX17_AT5G50680
2. α-D-glucopyranose 1-phosphate + UTP + H+ <=> UDP-α-D-glucose + diphosphate (EC 2.7.7.64, 2.7.7.9; GLUC1PURIDYLTRANS-RXN)
   no enzyme is linked to this step in the database

Genes (5): GENE-AXX17_AT5G17230, GENE-AXX17_AT1G64910, GENE-AXX17_AT1G65000, GENE-AXX17_AT1G24380, GENE-AXX17_AT5G50680
